Alpha-ribazole biosynthesis in Heliorestis acidaminivorans

Class: Nucleoside biosynthesis. Proteins placed by automatic annotation (unreviewed entries).

Sub-pathway: alpha-ribazole from 5,6-dimethylbenzimidazole
Step 1 of 2: nicotinate-nucleotide--dimethylbenzimidazole phosphoribosyltransferase (EC 2.4.2.21). Genes: cobT (F9B85_00360, A0A6I0F2H3)
  5,6-dimethylbenzimidazole + nicotinate beta-D-ribonucleotide = alpha-ribazole 5'-phosphate + nicotinate + H(+) [RHEA:11196]
